Pathway: Other types of O-glycan biosynthesis - Microcebus murinus (gray mouse lemur)
KEGG pathway mmur00514
Organism: Microcebus murinus (gray mouse lemur) (Eukaryotes > Animals > Mammals > Primates)
Derived from the reference map by orthology, which does not show that the pathway is active here.
Class: Metabolism > Glycan biosynthesis and metabolism

O-linked glycosylation is the attachment of monosaccharides to the hydroxyl groups of amino acids, mostly serine and threonine, and is found in eukaryotes, archaea and bacteria. O-glycans exhibit diverse types of modifications where the innermost monosaccharide is N-acetylgalactosamine (map00512), mannose in mammals (map00515), and others (this map) including N-acetylglucosamine, fucose, glucose, galactose, mannose in yeast and arabinose in plants.

## Reactions
* UDP-alpha-D-galactose + Procollagen 5-hydroxy-L-lysine <=> UDP + 5-(D-Galactosyloxy)-L-lysine-procollagen (R03380, EC 2.4.1.50). Catalysed by collagen beta-1,O-galactosyltransferase: COLGALT1 (105854993), COLGALT2 (105855195); lysyl hydroxylase/galactosyltransferase/glucosyltransferase: 105868206, 105874704.
* UDP-glucose + 5-(D-Galactosyloxy)-L-lysine-procollagen <=> UDP + 1,2-D-Glucosyl-5-D-(galactosyloxy)-L-lysine-procollagen (R04491, EC 2.4.1.66). Catalysed by lysyl hydroxylase/galactosyltransferase/glucosyltransferase: 105868206, 105874704.
* UDP-N-acetyl-D-galactosamine + [Protein]-L-serine <=> UDP + Tn antigen (R05907, EC 2.4.1.41). Catalysed by polypeptide N-acetylgalactosaminyltransferase: GALNT2 (105856435), GALNT1 (105858764), GALNT5 (105859139), GALNT4 (105865368), GALNT10 (105866245), GALNT3 (105869410), GALNT6 (105870184), GALNT17 (105870995), GALNT15 (105872714), GALNT12 (105873784), GALNTL6 (105874638), GALNT7 (105874643), GALNT9 (105879460), GALNT13 (105879589), GALNT16 (105880263), GALNT8 (105881448), GALNT18 (105882900), GALNTL5 (105883196), GALNT11 (105883197), GALNT14 (105884458).
* UDP-D-galactose + Tn antigen <=> UDP + Thomsen-Friedenreich antigen (R05908, EC 2.4.1.122). Catalysed by glycoprotein-N-acetylgalactosamine 3-beta-galactosyltransferase: C1GALT1 (105867281); C1GALT1-specific chaperone 1: C1GALT1C1 (105856929), C1GALT1C1L (105866829).
* Dolichyl phosphate D-mannose + [Protein]-L-serine <=> Dolichyl phosphate + G13027 (R07620, EC 2.4.1.109). Catalysed by dolichyl-phosphate-mannose-protein mannosyltransferase: POMT2 (105859244), POMT1 (105859860).
* UDP-D-xylose + G13051 <=> UDP + G03532 (R09290, EC 2.4.2.42). Catalysed by UDP-D-xylose:beta-D-glucoside alpha-1,3-D-xylosyltransferase: GXYLT1 (105859685), GXYLT2 (105883883).
* GDP-L-fucose + [Protein]-L-serine <=> GDP + G13052 (R09295, EC 2.4.1.221). Catalysed by peptide-O-fucosyltransferase: POFUT1 (105866039), POFUT2 (105879662).
* UDP-N-acetyl-D-glucosamine + G13052 <=> UDP + G13053 (R09296, EC 2.4.1.222). Catalysed by fringe: LFNG (105868435), RFNG (105878072), MFNG (105883754).
* CMP-N-acetylneuraminate + G13054 <=> CMP + G05914 (R09297, EC 2.4.3.6). Catalysed by N-acetyllactosaminide alpha-2,3-sialyltransferase (sialyltransferase 6): ST3GAL3 (105877426).
* CMP-N-acetylneuraminate + G13054 <=> CMP + G10982 (R09298, EC 2.4.3.1). Catalysed by beta-galactoside alpha-2,6-sialyltransferase (sialyltransferase 1): ST6GAL1 (105885054); beta-galactoside alpha-2,6-sialyltransferase (sialyltransferase 2): ST6GAL2 (105856143).
* UDP-D-galactose + G13053 <=> UDP + G13054 (R09299, EC 2.4.1.-). Catalysed by beta-1,4-galactosyltransferase 1: B4GALT1 (105874372); beta-1,4-galactosyltransferase 2: B4GALT2 (105877433); beta-1,4-galactosyltransferase 3: B4GALT3 (105873539).
* UDP-N-acetyl-D-glucosamine + [Protein]-L-serine <=> UDP + G12573 (R09304, EC 2.4.1.255). Catalysed by protein O-GlcNAc transferase: OGT (105855308); EGF domain-specific O-GlcNAc transferase: EOGT (105857800).
* UDP-D-glucose + [Protein]-L-serine <=> UDP + G13051 (R09315, EC 2.4.1.376). Catalysed by EGF-domain serine glucosyl/xylosyltransferase: POGLUT1 (105879924).
* UDP-D-glucose + G13052 <=> UDP + G10981 (R09316, EC 2.4.1.-). Catalysed by UDP-glucose:O-linked fucose beta-1,3-glucosyltransferase: B3GLCT (105861166).
* UDP-D-xylose + G03532 <=> UDP + G10913 (R12637, EC 2.4.2.62). Catalysed by xylosyl alpha-1,3-xylosyltransferase: XXYLT1 (105879789).

## Other genes on the map
* POFUT3 (105877333): peptide-O-fucosyltransferase [K09669; EC 2.4.1.221]
* POFUT4 (105868877): peptide-O-fucosyltransferase [K11257; EC 2.4.1.221]
